# Homologous recombination - Loktanella salsilacus
KEGG pathway lsal03440
Organism: Loktanella salsilacus (Prokaryotes > Bacteria > Alphaproteobacteria > Loktanella)
The steps and any description are KEGG's general ones. This genome's genes are matched to them by orthology.
Class: Genetic Information Processing > Replication and repair

[Genes]
recJ (KBK07_04500): single-stranded-DNA-specific exonuclease RecJ [K07462; EC 3.1.-.-]
ssb (KBK07_06670): single-stranded DNA-binding protein [K03111]
recF (KBK07_00015): DNA replication/repair protein RecF [K03629]
recO (KBK07_00680): DNA repair protein RecO [K03584]
recR (KBK07_13805): recombination protein RecR [K06187]
recA (KBK07_06315): recombinase RecA [K03553]
polA (KBK07_14170): DNA polymerase I [K02335; EC 2.7.7.7]
ruvA (KBK07_13110): Holliday junction branch migration protein RuvA [K03550]
ruvB (KBK07_13105): Holliday junction branch migration DNA helicase RuvB [K03551; EC 5.6.2.4]
ruvC (KBK07_13115): crossover junction endodeoxyribonuclease RuvC [K01159; EC 3.1.21.10]
recG (KBK07_08020): ATP-dependent DNA helicase RecG [K03655; EC 5.6.2.4]
dnaE (KBK07_02030): DNA polymerase III subunit alpha [K02337; EC 2.7.7.7]
KBK07_00010: DNA polymerase III subunit beta [K02338; EC 2.7.7.7]
KBK07_13795: DNA polymerase III subunit gamma/tau [K02343; EC 2.7.7.7]
KBK07_14595: DNA polymerase III subunit delta [K02340; EC 2.7.7.7]
KBK07_10060: DNA polymerase III subunit delta' [K02341; EC 2.7.7.7]
KBK07_01335: 3'-5' exonuclease [K02342; EC 2.7.7.7]
dnaQ (KBK07_15240): DNA polymerase III subunit epsilon [K02342; EC 2.7.7.7]
KBK07_07345: DNA polymerase III subunit chi [K02339; EC 2.7.7.7]
KBK07_13145: primosomal protein N' [K04066; EC 5.6.2.4]
